# Tyrosine metabolism - Staphylococcus condimenti
KEGG pathway scv00350
Organism: Staphylococcus condimenti (Prokaryotes > Bacteria > Bacilli > Staphylococcus)
Genes are placed on KEGG's reference pathway by orthology. The organism may not use every step.
Class: Metabolism > Amino acid metabolism

Reactions
* L-Tyrosine <=> 3-(4-Hydroxyphenyl)pyruvate. L-Tyrosine + 2-Oxoglutarate <=> 3-(4-Hydroxyphenyl)pyruvate + L-Glutamate (R00734, EC 2.6.1.9). Catalysed by histidinol-phosphate aminotransferase: A4G25_05820, A4G25_04765.
* 3,4-Dihydroxy-L-phenylalanine => Dopamine. 3,4-Dihydroxy-L-phenylalanine <=> Dopamine + CO2 (R02080, EC 4.1.1.28). Catalysed by aromatic-L-amino-acid/L-tryptophan decarboxylase: A4G25_07965.
* L-Tyrosine => Tyramine. L-Tyrosine <=> Tyramine + CO2 (R00736, EC 4.1.1.28). Catalysed by aromatic-L-amino-acid/L-tryptophan decarboxylase: A4G25_07965.
* Succinate semialdehyde => Succinate. Succinate semialdehyde + NAD+ + H2O <=> Succinate + NADH + H+ (R00713, EC 1.2.1.16). Catalysed by succinate-semialdehyde dehydrogenase / glutarate-semialdehyde dehydrogenase: gabD (A4G25_08350), gabD (A4G25_08410).
* Succinate semialdehyde => Succinate. Succinate semialdehyde + NADP+ + H2O <=> Succinate + NADPH + H+ (R00714, EC 1.2.1.16, 1.2.1.79). Catalysed by succinate-semialdehyde dehydrogenase / glutarate-semialdehyde dehydrogenase: gabD.
* 3,4-Dihydroxyphenylethyleneglycol <=> 3,4-Dihydroxymandelaldehyde. 3,4-Dihydroxyphenylethyleneglycol + NAD+ <=> 3,4-Dihydroxymandelaldehyde + NADH + H+ (R04880, EC 1.1.1.1). Catalysed by alcohol dehydrogenase, propanol-preferring: adhP (A4G25_08465).
